Betaine biosynthesis via choline pathway in Rhabdornis inornatus

Class: Amine and polyamine biosynthesis. Proteins placed by automatic annotation (unreviewed entries).

Sub-pathway: betaine aldehyde from choline (cytochrome c reductase route)
Step 1 of 1: choline dehydrogenase (EC 1.1.99.1). Genes: Chdh (RHAINO_R01639, A0A7K9KQ10)
  choline + A = betaine aldehyde + AH2 [RHEA:17433]
